One subsystem of KBase model GCF_000219355.1, a genome-scale metabolic model of Candidatus Midichloria mitochondrii IricVA: 8 reactions and 2 genes.
The model file names no subsystems; reactions are grouped by the subsystem or pathway that their identifiers have in BiGG, VMH, KEGG or MetaCyc, so a group may be only a fragment of its pathway.

1. L-Isoleucine:2-oxoglutarate aminotransferase, EC 2.6.1.42
   2-Oxoglutarate + L-Isoleucine <=> L-Glutamate + 3MOP  (cytosol)
   Genes: MIDI_RS02460 and MIDI_RS02970

2. L-Valine:2-oxoglutarate aminotransferase, EC 2.6.1.42, 2.6.1.6
   2-Oxoglutarate + L-Valine <=> L-Glutamate + 3-Methyl-2-oxobutanoate  (cytosol)
   Genes: MIDI_RS02460 and MIDI_RS02970

3. L-Leucine:2-oxoglutarate aminotransferase, EC 2.6.1.42, 2.6.1.6, 2.6.1.67
   2-Oxoglutarate + L-Leucine <=> L-Glutamate + 4MOP  (cytosol)
   Genes: MIDI_RS02460 and MIDI_RS02970

4. (S)-3-Hydroxy-3-methylglutaryl-CoA hydro-lyase (trans-3-methylglutaconyl-CoA-forming), EC 4.2.1.18
   HMG-CoA => H2O + 3-Methylglutaconyl-CoA  (cytosol)

5. 3-Methylcrotonoyl-CoA:carbon-dioxide ligase (ADP-forming), EC 6.4.1.4
   ADP + Phosphate + H+ + 3-Methylglutaconyl-CoA => ATP + H2CO3 + Dimethylacryloyl-CoA  (cytosol)

6. acetyl-CoA:propanoyl-CoA 2-C-acetyltransferase, EC 2.3.1.16, 2.3.1.9
   Acetyl-CoA + Propionyl-CoA => CoA + 2-Methylacetoacetyl-CoA  (cytosol)

7. (2S,3S)-3-hydroxy-2-methylbutanoyl-CoA:NAD+ oxidoreductase, EC 1.1.1.178, 1.1.1.35
   NADH + H+ + 2-Methylacetoacetyl-CoA => NAD + 2-methyl-3-hydroxy-butyryl-CoA  (cytosol)

8. (2S,3S)-3-Hydroxy-2-methylbutanoyl-CoA hydro-liase, EC 4.2.1.17
   2-methyl-3-hydroxy-butyryl-CoA => H2O + Tiglyl-CoA  (cytosol)

Genes: MIDI_RS02460, MIDI_RS02970

Subsystem: Valine, leucine and isoleucine degradation